Pathway: RNA degradation - Gambusia affinis (western mosquitofish)
KEGG pathway gaf03018
Organism: Gambusia affinis (western mosquitofish) (Eukaryotes > Animals > Fishes > other Teleostei)
The steps and any description are KEGG's general ones. This genome's genes are matched to them by orthology.
Class: Genetic Information Processing > Folding, sorting and degradation

Interactions and regulation (reference wiring, genes placed by orthology)
  Key: -> activation, -| inhibition, => induced expression, =| repressed expression, --- binding, -+- dissociation, ..> indirect effect, -/- lost interaction, ... state change.
  pan2 --- pan3

Genes
  pfkpa (122824319): ATP-dependent 6-phosphofructokinase, platelet type isoform X1 [K00850; EC 2.7.1.11]
  pfkmb (122834266): phosphofructokinase, muscle b [K00850; EC 2.7.1.11]
  pfkma (122837412): phosphofructokinase, muscle a [K00850; EC 2.7.1.11]
  pfkla (122839302): ATP-dependent 6-phosphofructokinase, liver type [K00850; EC 2.7.1.11]
  122841635: ATP-dependent 6-phosphofructokinase, platelet type-like isoform X1 [K00850; EC 2.7.1.11]
  122842052: polyribonucleotide nucleotidyltransferase 1, mitochondrial isoform X1 [K00962; EC 2.7.7.8]
  parn (122830367): poly(A)-specific ribonuclease PARN [K01148; EC 3.1.13.4]
  eno3 (122820897): beta-enolase [K01689; EC 4.2.1.11]
  122830995: gamma-enolase-like [K01689; EC 4.2.1.11]
  eno1b (122833747): enolase 1b, (alpha) [K01689; EC 4.2.1.11]
  eno1a (122834225): enolase 1a, (alpha) isoform X1 [K01689; EC 4.2.1.11]
  122843910: gamma-enolase [K01689; EC 4.2.1.11]
  tent4b (122825251): terminal nucleotidyltransferase 4B [K03514; EC 2.7.7.19]
  122830863: terminal nucleotidyltransferase 4A-like [K03514; EC 2.7.7.19]
  tent4a (122844086): terminal nucleotidyltransferase 4A isoform X1 [K03514; EC 2.7.7.19]
  exosc9 (122830031): exosome complex component RRP45 [K03678]
  exosc2 (122819489): exosome complex component RRP4 [K03679]
  hspa9 (122836581): stress-70 protein, mitochondrial [K04043]
  hspd1 (122839506): 60 kDa heat shock protein, mitochondrial [K04077; EC 5.6.1.7]
  exosc1 (122829652): exosome complex component CSL4 [K07573]
  cnot4a (122835787): CCR4-NOT transcription complex subunit 4 [K10643; EC 2.3.2.27]
  exosc4 (122841256): exosome complex component RRP41 [K11600]
  pan2 (122832145): PAN2-PAN3 deadenylation complex catalytic subunit PAN2 [K12571; EC 3.1.13.4]
  pan3 (122824132): PAB-dependent poly(A)-specific ribonuclease subunit 3 [K12572]
  cnot3a (122830550): CCR4-NOT transcription complex subunit 3 [K12580]
  cnot3b (122843234): CCR4-NOT transcription complex subunit 3 [K12580]
  cnot7 (122837263): CCR4-NOT transcription complex subunit 7/8 [K12581]
  cnot8 (122845295): CCR4-NOT transcription complex subunit 7/8 [K12581]
  122845301: CCR4-NOT transcription complex subunit 7/8 [K12581]
  dcps (122837204): m7GpppX diphosphatase [K12584; EC 3.6.1.59]
  dis3 (122842135): exosome complex exonuclease DIS3/RRP44 [K12585; EC 3.1.13.-]
  exosc8 (122844502): exosome complex component RRP43 [K12586]
  exosc6 (122836131): exosome complex component MTR3 [K12587]
  exosc7 (122843187): exosome complex component RRP42 [K12589]
  exosc5 (122833145): exosome complex component RRP46 [K12590]
  exosc10 (122834652): exosome complex exonuclease RRP6 [K12591; EC 3.1.13.-]
  c1d (122842448): exosome complex protein LRP1 [K12592]
  mphosph6 (122836206): M-phase phosphoprotein 6, animal type [K12593]
  zcchc7 (122829996): protein AIR1/2 [K12597]
  122836688: protein AIR1/2 [K12597]
  mtrex (122846838): exosome RNA helicase MTR4 [K12598; EC 5.6.2.6]
  skic2 (122843389): helicase SKI2W [K12599; EC 5.6.2.6]
  skic3 (122826955): superkiller protein 3 [K12600]
  skic8 (122835958): WD repeat-containing protein 61 [K12602]
  cnot6l (122828093): CCR4-NOT transcription complex subunit 6-like [K12603; EC 3.1.13.4]
  cnot6a (122837362): CCR4-NOT transcription complex subunit 6a [K12603; EC 3.1.13.4]
  cnot1 (122836104): CCR4-NOT transcription complex subunit 1 [K12604]
  122826543: CCR4-NOT transcription complex subunit 2 [K12605]
  cnot2 (122835465): CCR4-NOT transcription complex subunit 2 [K12605]
  cnot9 (122839587): CCR4-NOT transcription complex subunit 9 [K12606]
  cnot10 (122830662): CCR4-NOT transcription complex subunit 10 [K12607]
  dcp1a (122840132): mRNA-decapping enzyme 1A [K12610; EC 3.-.-.-]
  dcp1b (122826692): mRNA-decapping enzyme 1B [K12611; EC 3.-.-.-]
  dcp2 (122819231): m7GpppN-mRNA hydrolase isoform X1 [K12613; EC 3.6.1.62]
  ddx6 (122832074): probable ATP-dependent RNA helicase ddx6 [K12614; EC 5.6.2.7]
  ddx61 (122843314): probable ATP-dependent RNA helicase ddx6 [K12614; EC 5.6.2.7]
  edc3 (122836230): enhancer of mRNA-decapping protein 3 [K12615]
  edc4 (122836264): enhancer of mRNA-decapping protein 4 [K12616]
  patl1 (122828927): DNA topoisomerase 2-associated protein PAT1 [K12617]
  xrn1 (122841499): 5'-3' exoribonuclease 1 [K12618; EC 3.1.13.-]
  xrn2 (122825537): 5'-3' exoribonuclease 2 [K12619; EC 3.1.13.-]
  lsm1 (122828721): U6 snRNA-associated Sm-like protein LSm1 [K12620]
  lsm2 (122838281): smx5 [K12621]
  lsm3 (122834027): snRNA-associated Sm-like protein LSm3 [K12622]
  lsm4 (122839118): U6 snRNA-associated Sm-like protein LSm4 [K12623]
  lsm5 (122824482): U6 snRNA-associated Sm-like protein LSm5 [K12624]
  122829812: U6 snRNA-associated Sm-like protein LSm6 [K12625]
  122829814: U6 snRNA-associated Sm-like protein LSm6 [K12625]
  lsm7 (122838637): U6 snRNA-associated Sm-like protein LSm7 isoform X1 [K12626]
  lsm8 (122826531): LSM8 homolog, U6 small nuclear RNA associated isoform X1 [K12627]
  dhx36 (122832466): ATP-dependent DNA/RNA helicase DHX36 [K14442; EC 5.6.2.6]
  122822190: protein Tob/BTG [K14443]
  tob1a (122822416): protein Tob/BTG [K14443]
  122823507: protein Tob/BTG [K14443]
  btg1 (122826165): protein Tob/BTG [K14443]
  si:dkey-79d12.5 (122831371): protein Tob/BTG [K14443]
  btg3 (122844713): protein Tob/BTG [K14443]
  btg4 (122845390): protein Tob/BTG [K14443]
  zgc:103759 (122831977): U8 snoRNA-decapping enzyme [K16855; EC 3.6.1.62, 3.6.1.64]
  dis3l (122824086): DIS3-like exonuclease 1 [K18681; EC 3.1.13.-]
